One carbon pool by folate in Lachancea thermotolerans
Subsystem of ecModel_batch_curated (Yeast-Species-GEMs, ec_Lachancea_thermotolerans_GEM), a genome-scale metabolic model of Lachancea thermotolerans. It holds 40 reactions and 20 genes.

- dihydrofolic acid + H+ + NADPH → NADP(+) + THF in the mitochondrion. dihydrofolate reductase (EC 1.5.1.3), encoded by DFR1 [C5DEY6_LACTC].
- 5,10-methylenetetrahydrofolate + NADP(+) → 5,10-methenyl-THF + NADPH in the mitochondrion. methylenetetrahydrofolate dehydrogenase (NADP) (EC 1.5.1.5, 3.5.4.9, 6.3.4.3), encoded by MIS1 [C5DIQ5_LACTC].
- 5,10-methenyl-THF + H2O → 10-formyl-THF + H+ in the mitochondrion. methenyltetrahydrifikate cyclohydrolase (EC 1.5.1.5, 3.5.4.9, 6.3.4.3), encoded by MIS1 [C5DIQ5_LACTC].
- 10-formyl-THF + Met-tRNA(Met) → fMet-tRNA(fMet) + H+ + THF in the mitochondrion. methionyl-tRNA formyltransferase (EC 2.1.2.9), encoded by FMT1 [C5DHV4_LACTC].
- ATP + formate + THF → 10-formyl-THF + ADP + phosphate in the mitochondrion. formate-tetrahydrofolate ligase (EC 1.5.1.5, 3.5.4.9, 6.3.4.3), encoded by MIS1 [C5DIQ5_LACTC].
- 10-formyl-THF + ADP + phosphate → ATP + formate + THF in the mitochondrion. formate-tetrahydrofolate ligase (reversible) (EC 1.5.1.5, 3.5.4.9, 6.3.4.3), encoded by MIS1 [C5DIQ5_LACTC].
- L-glycine [mitochondrion] + NAD [mitochondrion] + THF [mitochondrion] + 3.0899e-07 prot_C5DBI9 [cytoplasm] + 3.0899e-07 prot_C5DEC3 [cytoplasm] + 3.0899e-07 prot_C5DFY8 [cytoplasm] + 3.0899e-07 prot_C5E278 [cytoplasm] → 5,10-methylenetetrahydrofolate [mitochondrion] + ammonium [mitochondrion] + CO2 [mitochondrion] + NADH [mitochondrion]. glycine cleavage system (No1), encoded by GCV3 [C5DFY8_LACTC] and GCV1 [C5DEC3_LACTC] and LPD1 [C5DBI9_LACTC] and GCV2 [C5E278_LACTC].
- 5,10-methylenetetrahydrofolate [mitochondrion] + H2O [mitochondrion] + L-glycine [mitochondrion] + 1.7581e-05 prot_C5DNN2 [cytoplasm] → L-serine [mitochondrion] + THF [mitochondrion]. glycine hydroxymethyltransferase (reversible) (No1), encoded by SHM1 [C5DNN2_LACTC].
- L-serine [mitochondrion] + THF [mitochondrion] + 1.8519e-05 prot_C5DNN2 [cytoplasm] → 5,10-methylenetetrahydrofolate [mitochondrion] + H2O [mitochondrion] + L-glycine [mitochondrion]. glycine hydroxymethyltransferase (No1), encoded by SHM1 [C5DNN2_LACTC].
- H+ [mitochondrion] + L-glycine [mitochondrion] + lipoamide [mitochondrion] + 4.2801e-07 prot_C5DBI9 [cytoplasm] + 4.2801e-07 prot_C5DEC3 [cytoplasm] + 4.2801e-07 prot_C5DFY8 [cytoplasm] + 4.2801e-07 prot_C5E278 [cytoplasm] → CO2 [mitochondrion] + S(8)-aminomethyldihydrolipoamide [mitochondrion]. glycine-cleavage complex (lipoamide) (No1), encoded by GCV3 [C5DFY8_LACTC] and GCV1 [C5DEC3_LACTC] and LPD1 [C5DBI9_LACTC] and GCV2 [C5E278_LACTC].
- S(8)-aminomethyldihydrolipoamide [mitochondrion] + THF [mitochondrion] + 3.0899e-07 prot_C5DBI9 [cytoplasm] + 3.0899e-07 prot_C5DEC3 [cytoplasm] + 3.0899e-07 prot_C5DFY8 [cytoplasm] + 3.0899e-07 prot_C5E278 [cytoplasm] → 5,10-methylenetetrahydrofolate [mitochondrion] + ammonium [mitochondrion] + dihydrolipoamide [mitochondrion]. glycine-cleavage system (lipoamide) (No1), encoded by GCV3 [C5DFY8_LACTC] and GCV1 [C5DEC3_LACTC] and LPD1 [C5DBI9_LACTC] and GCV2 [C5E278_LACTC].
- dihydrolipoamide + NAD → pmet_r_0505 in the mitochondrion. glycine-cleavage complex (lipoamide) (arm), encoded by (GCV3 [C5DFY8_LACTC] and GCV1 [C5DEC3_LACTC] and LPD1 [C5DBI9_LACTC] and GCV2 [C5E278_LACTC]) or (KGD2 [C5DMW4_LACTC] and LPD1 [C5DBI9_LACTC] and KGD1 [C5DMI7_LACTC]).
- 3.0899e-07 prot_C5DBI9 [cytoplasm] + 3.0899e-07 prot_C5DEC3 [cytoplasm] + 3.0899e-07 prot_C5DFY8 [cytoplasm] + 3.0899e-07 prot_C5E278 [cytoplasm] + pmet_r_0505 [mitochondrion] → H+ [mitochondrion] + lipoamide [mitochondrion] + NADH [mitochondrion]. glycine-cleavage complex (lipoamide) (No1), encoded by GCV3 [C5DFY8_LACTC] and GCV1 [C5DEC3_LACTC] and LPD1 [C5DBI9_LACTC] and GCV2 [C5E278_LACTC].
- 3.0899e-07 prot_C5DBI9 [cytoplasm] + pmet_r_0505 [mitochondrion] + 3.0899e-07 prot_C5DMI7 [cytoplasm] + 3.0899e-07 prot_C5DMW4 [cytoplasm] → H+ [mitochondrion] + lipoamide [mitochondrion] + NADH [mitochondrion]. glycine-cleavage complex (lipoamide) (No2), encoded by KGD2 [C5DMW4_LACTC] and LPD1 [C5DBI9_LACTC] and KGD1 [C5DMI7_LACTC].
- H+ [mitochondrion] + L-glycine [mitochondrion] + lipoylprotein [mitochondrion] + 3.0899e-07 prot_C5DBI9 [cytoplasm] + 3.0899e-07 prot_C5DEC3 [cytoplasm] + 3.0899e-07 prot_C5DFY8 [cytoplasm] + 3.0899e-07 prot_C5E278 [cytoplasm] → CO2 [mitochondrion] + S(8)-aminomethyldihydrolipoylprotein [mitochondrion]. glycine-cleavage complex (lipoylprotein) (No1), encoded by GCV3 [C5DFY8_LACTC] and GCV1 [C5DEC3_LACTC] and LPD1 [C5DBI9_LACTC] and GCV2 [C5E278_LACTC].
- S(8)-aminomethyldihydrolipoylprotein [mitochondrion] + THF [mitochondrion] + 3.0899e-07 prot_C5DBI9 [cytoplasm] + 3.0899e-07 prot_C5DEC3 [cytoplasm] + 3.0899e-07 prot_C5DFY8 [cytoplasm] + 3.0899e-07 prot_C5E278 [cytoplasm] → 5,10-methylenetetrahydrofolate [mitochondrion] + ammonium [mitochondrion] + dihydrolipoylprotein [mitochondrion]. glycine-cleavage complex (lipoylprotein) (No1), encoded by GCV3 [C5DFY8_LACTC] and GCV1 [C5DEC3_LACTC] and LPD1 [C5DBI9_LACTC] and GCV2 [C5E278_LACTC].
- dihydrolipoylprotein [mitochondrion] + NAD [mitochondrion] + 3.0899e-07 prot_C5DBI9 [cytoplasm] + 3.0899e-07 prot_C5DEC3 [cytoplasm] + 3.0899e-07 prot_C5DFY8 [cytoplasm] + 3.0899e-07 prot_C5E278 [cytoplasm] → H+ [mitochondrion] + lipoylprotein [mitochondrion] + NADH [mitochondrion]. glycine-cleavage complex (lipoylprotein) (No1), encoded by GCV3 [C5DFY8_LACTC] and GCV1 [C5DEC3_LACTC] and LPD1 [C5DBI9_LACTC] and GCV2 [C5E278_LACTC].
- 10-formyl-THF + H+ → 5,10-methenyl-THF + H2O in the mitochondrion. methenyltetrahydrifikate cyclohydrolase (reversible) (EC 1.5.1.5, 3.5.4.9, 6.3.4.3), encoded by MIS1 [C5DIQ5_LACTC].
- 5,10-methenyl-THF + NADPH → 5,10-methylenetetrahydrofolate + NADP(+) in the mitochondrion. methylenetetrahydrofolate dehydrogenase (NADP) (reversible) (EC 1.5.1.5, 3.5.4.9, 6.3.4.3), encoded by MIS1 [C5DIQ5_LACTC].
- 5,10-methenyl-THF [mitochondrion] + H2O [mitochondrion] + 3.0899e-07 prot_C5DBI9 [cytoplasm] + 3.0899e-07 prot_C5DEC3 [cytoplasm] + 3.0899e-07 prot_C5DFY8 [cytoplasm] + 3.0899e-07 prot_C5E278 [cytoplasm] → 5-formyltetrahydrofolic acid [mitochondrion] + H+ [mitochondrion]. tetrahydrofolate aminomethyltransferase (No1), encoded by GCV3 [C5DFY8_LACTC] and GCV1 [C5DEC3_LACTC] and LPD1 [C5DBI9_LACTC] and GCV2 [C5E278_LACTC].
- 5-formyltetrahydrofolic acid + ATP + 0.00027778 prot_C5DFQ7 → 5,10-methenyl-THF + ADP + phosphate in the cytoplasm. 5-formethyltetrahydrofolate cyclo-ligase (No1), encoded by FAU1 [C5DFQ7_LACTC].
- 5,10-methenyl-THF + H2O → 10-formyl-THF + H+ in the cytoplasm. methenyltetrahydrofolate cyclohydrolase (EC 1.5.1.5, 3.5.4.9, 6.3.4.3), encoded by ADE3 [YGR204W].
- 10-formyl-THF + 5-phospho-ribosyl-glycineamide → 5'-phosphoribosyl-N-formylglycineamide + H+ + THF in the cytoplasm. glycinamide ribotide transformylase (EC 2.1.2.2), encoded by ADE8 [C5DLT0_LACTC].
- ATP + formate + THF → 10-formyl-THF + ADP + phosphate in the cytoplasm. formate-tetrahydrofolate ligase (EC 1.5.1.5, 3.5.4.9, 6.3.4.3), encoded by ADE3 [YGR204W].
- 10-formyl-THF + AICAR → phosphoribosyl-formamido-carboxamide + THF in the cytoplasm. phosphoribosylaminoimidazolecarboxamide formyltransferase (EC 2.1.2.3, 3.5.4.10), encoded by ADE16 [YLR028C] or ADE17 [C5DI18_LACTC].
- phosphoribosyl-formamido-carboxamide → H2O + IMP in the cytoplasm. inosine monophosphate cyclohydrolase (EC 2.1.2.3, 3.5.4.10), encoded by ADE16 [YLR028C] or ADE17 [C5DI18_LACTC].
- H2O + IMP → phosphoribosyl-formamido-carboxamide in the cytoplasm. inosine monophosphate cyclohydrolase (reversible) (EC 2.1.2.3, 3.5.4.10), encoded by ADE16 [YLR028C] or ADE17 [C5DI18_LACTC].
- phosphoribosyl-formamido-carboxamide + THF → 10-formyl-THF + AICAR in the cytoplasm. phosphoribosylaminoimidazolecarboxamide formyltransferase (reversible) (EC 2.1.2.3, 3.5.4.10), encoded by ADE16 [YLR028C] or ADE17 [C5DI18_LACTC].
- 10-formyl-THF + ADP + phosphate → ATP + formate + THF in the cytoplasm. formate-tetrahydrofolate ligase (reversible) (EC 1.5.1.5, 3.5.4.9, 6.3.4.3), encoded by ADE3 [YGR204W].
- L-serine + THF → 5,10-methylenetetrahydrofolate + H2O + L-glycine in the cytoplasm. glycine hydroxymethyltransferase (EC 2.1.2.1), encoded by SHM2 [YLR058C].
- 5,10-methylenetetrahydrofolate + NAD → 5,10-methenyl-THF + NADH in the cytoplasm. methylenetetrahydrofolate dehydrogenase (NAD) (EC 1.5.1.15), encoded by MTD1 [C5DJN0_LACTC].
- 5,10-methenyl-THF + NADPH → 5,10-methylenetetrahydrofolate + NADP(+) in the cytoplasm. methylenetetrahydrofolate dehydrogenase (NADP) (reversible) (EC 1.5.1.5, 3.5.4.9, 6.3.4.3), encoded by ADE3 [YGR204W].
- 5,10-methylenetetrahydrofolate + NADP(+) → 5,10-methenyl-THF + NADPH in the cytoplasm. methylenetetrahydrofolate dehydrogenase (NADP) (EC 1.5.1.5, 3.5.4.9, 6.3.4.3), encoded by ADE3 [YGR204W].
- 5,10-methylenetetrahydrofolate + dUMP → dihydrofolic acid + dTMP in the cytoplasm. thymidylate synthase (EC 2.1.1.45), encoded by CDC21 [C5DJN5_LACTC].
- dihydrofolic acid + H+ + NADPH → NADP(+) + THF in the cytoplasm. dihydrofolate reductase (EC 1.5.1.3), encoded by DFR1 [C5DEY6_LACTC].
- 5,10-methylenetetrahydrofolate + H2O + L-glycine → L-serine + THF in the cytoplasm. glycine hydroxymethyltransferase (reversible) (EC 2.1.2.1), encoded by SHM2 [YLR058C].
- 5,10-methylenetetrahydrofolate + 2 H+ + NADPH → pmet_r_0080 in the cytoplasm. 5,10-methylenetetrahydrofolate reductase (NADPH) (arm), encoded by MET13 [C5E2N6_LACTC] or MET12 [C5DIA7_LACTC].
- pmet_r_0080 + 1.7361e-06 prot_C5E2N6 → 5-methyltetrahydrofolate + NADP(+) in the cytoplasm. 5,10-methylenetetrahydrofolate reductase (NADPH) (No1), encoded by MET13 [C5E2N6_LACTC].
- pmet_r_0080 + 1.7361e-06 prot_C5DIA7 → 5-methyltetrahydrofolate + NADP(+) in the cytoplasm. 5,10-methylenetetrahydrofolate reductase (NADPH) (No2), encoded by MET12 [C5DIA7_LACTC].
- 10-formyl-THF + H+ → 5,10-methenyl-THF + H2O in the cytoplasm. methenyltetrahydrofolate cyclohydrolase (reversible) (EC 1.5.1.5, 3.5.4.9, 6.3.4.3), encoded by ADE3 [YGR204W].

Genes: DFR1, ADE3, MIS1, ADE8, SHM2, ADE16, ADE17, FMT1, MTD1, CDC21, MET13, MET12, FAU1, GCV3, GCV1, LPD1, GCV2, SHM1, KGD2, KGD1